# Nucleotide metabolism > pyrimidines > de novo biosynthesis > aspartate transcarbamoylase

Organism: Citrus clementina
Source: MapMan bin assignment (PLAZA 5.0)

Genes assigned to this bin (1):
- LOC18036958 (aspartate carbamoyltransferase 2, chloroplastic)

Identifier: 6.2.1.2
Parent bin: Nucleotide metabolism > pyrimidines > de novo biosynthesis
